Organism: Marine Group I thaumarchaeote SCGC AAA799-B03. Proteins placed by automatic annotation (unreviewed entries).

Member: 5-amino-6-(D-ribitylamino)uracil--L-tyrosine 4-hydroxyphenyl transferase (EC 2.5.1.147). Genes: AAA799B03_01265 (A0A087S656)
  5-amino-6-(D-ribitylamino)uracil + L-tyrosine + S-adenosyl-L-methionine = 5-amino-5-(4-hydroxybenzyl)-6-(D-ribitylimino)-5,6-dihydrouracil + 2-iminoacetate + 5'-deoxyadenosine + L-methionine + H(+) [RHEA:55200]
Member: 7,8-didemethyl-8-hydroxy-5-deazariboflavin synthase (EC 4.3.1.32). Genes: AAA799B03_01435 (A0A087S5N7)
  5-amino-5-(4-hydroxybenzyl)-6-(D-ribitylimino)-5,6-dihydrouracil + S-adenosyl-L-methionine = 7,8-didemethyl-8-hydroxy-5-deazariboflavin + 5'-deoxyadenosine + L-methionine + NH4(+) + H(+) [RHEA:55204]

Pathway: coenzyme F0 biosynthesis (cofactor biosynthesis) in Marine Group I thaumarchaeote SCGC AAA799-B03.
